Organism: Physcomitrium patens. PlantSEED functional roles with their genes and reactions; genes were assigned by protein similarity to curated Arabidopsis enzymes.

Galactoside 2-alpha-L-fucosyltransferase (EC 2.4.1.69)
  genes: Phpat.006G048800.1
  GUANOSINE_DIPHOSPHATE_FUCOSE + Xyloglucans-Galactose-23 <=> GDP + H+ + XLFG-Xyloglucans

PlantSEED subsystem: Xyloglucan biosynthesis.
Class: Cell wall
MetaCyc pathways covered: xyloglucan biosynthesis